Lipids in Chitinophaga pinensis DSM 2588
Subsystem of EMBL GEMs Chitinophaga pinensis DSM 2588, a genome-scale metabolic model of Chitinophaga pinensis DSM 2588. It holds 7 reactions and 7 genes.
The model file names no subsystems; reactions are grouped by the subsystem or pathway that their identifiers have in BiGG, VMH, KEGG or MetaCyc, so a group may be only a fragment of its pathway.

- Acetyl-CoA + Decanoyl CoA <=> 3-Oxododecanoyl-CoA + CoA in the cytosol. Acetyl CoA C acyltransferase  decanoyl CoA (EC 2.3.1.16), encoded by WP_012794674.1.
- Acetyl-CoA + Dodecanoyl CoA n C120CoA <=> 3-Oxotetradecanoyl-CoA + CoA in the cytosol. Acetyl CoA C acyltransferase  dodecanoyl CoA, encoded by WP_012794674.1.
- O2 + 2 2-Methylbutanoyl-CoA => 2 H2O + 2 Trans-2-Methylbut-2-enoyl-CoA in the cytosol. Acyl CoA dehydrogenase  2 methylbutnoyl CoA (EC 1.3.99.2), encoded by WP_012788712.1 or WP_012788962.1.
- NAD+ + Decanoyl CoA <=> Trans-Dec-2-enoyl-CoA + H+ + NADH in the cytosol. Acyl CoA dehydrogenase  decanoyl CoA (EC 1.1.1, 1.3.99.3), encoded by WP_012788962.1 or WP_012793861.1.
- NAD+ + Dodecanoyl CoA n C120CoA <=> H+ + NADH + Trans Dodec 2 enoyl CoA in the cytosol. Acyl CoA dehydrogenase  dodecanoyl CoA, encoded by WP_012788962.1 or WP_012793861.1.
- NAD+ + 3-Hydroxy-2-methylpropanoate => H+ + NADH + S Methylmalonate semialdehyde in the cytosol. 3 hydroxyacyl CoA dehydrogenase, encoded by WP_012794626.1.
- Acetyl-CoA + 17 H+ + 6 Malonyl-CoA + 12 NADPH => 6 CO2 + 7 CoA + 5 H2O + 12 NADP+ + Tetradecanoate (n-C14:0) in the cytosol. B-ketoacyl synthetase (n-C14:0) (EC 2.3.1.41), encoded by WP_012788037.1 and WP_012794414.1.

Genes: WP_012794674.1, WP_012788712.1, WP_012788962.1, WP_012793861.1, WP_012794626.1, WP_012788037.1, WP_012794414.1